EMBL GEMs Thorsellia anophelis DSM 18579: Purine and Pyrimidine Biosynthesis
Organism: Thorsellia anophelis DSM 18579
22 reactions and 21 genes.
The model file names no subsystems; reactions are grouped by the subsystem or pathway that their identifiers have in BiGG, VMH, KEGG or MetaCyc, so a group may be only a fragment of its pathway.

reaction | equation | compartment | EC | gene rule | PMID
ADSS: Adenylosuccinate synthase | L-Aspartate + GTP + IMP -> N6-(1,2-Dicarboxyethyl)-AMP + GDP + 2 H+ + Phosphate | cytosol | 6.3.4.4 | WP_093318658.1 | -
ADSL1r: Adenylsuccinate lyase | N6-(1,2-Dicarboxyethyl)-AMP <-> AMP + Fumarate | cytosol | 4.3.2.2 | WP_093318929.1 or WP_093320964.1 | -
ADSL2r: Adenylosuccinate lyase | (S)-2-[5-Amino-1-(5-phospho-D-ribosyl)imidazole-4-carboxamido]succinate <-> 5-Amino-1-(5-Phospho-D-ribosyl)imidazole-4-carboxamide + Fumarate | cytosol | 4.3.2.2 | WP_093318929.1 or WP_093320964.1 | -
AICART: Phosphoribosylaminoimidazolecarboxamide formyltransferase | 10-Formyltetrahydrofolate + 5-Amino-1-(5-Phospho-D-ribosyl)imidazole-4-carboxamide <-> 5-Formamido-1-(5-phospho-D-ribosyl)imidazole-4-carboxamide + 5,6,7,8-Tetrahydrofolate | cytosol | 2.1.2.3 | WP_093319797.1 | -
IMPC: IMP cyclohydrolase | H2O + IMP <-> 5-Formamido-1-(5-phospho-D-ribosyl)imidazole-4-carboxamide | cytosol | 3.5.4.10 | WP_093319797.1 | -
GARFT: Phosphoribosylglycinamide formyltransferase | 10-Formyltetrahydrofolate + N1-(5-Phospho-D-ribosyl)glycinamide <-> N2-Formyl-N1-(5-phospho-D-ribosyl)glycinamide + H+ + 5,6,7,8-Tetrahydrofolate | cytosol | 2.1.2.2 | WP_093321044.1 | -
PRFGS: Phosphoribosylformylglycinamidine synthase | ATP + N2-Formyl-N1-(5-phospho-D-ribosyl)glycinamide + L-Glutamine + H2O -> ADP + 2-(Formamido)-N1-(5-phospho-D-ribosyl)acetamidine + L-Glutamate + H+ + Phosphate | cytosol | 6.3.5.3 | WP_093317255.1 | -
PRAIS: Phosphoribosylaminoimidazole synthase | ATP + 2-(Formamido)-N1-(5-phospho-D-ribosyl)acetamidine -> ADP + 5-amino-1-(5-phospho-D-ribosyl)imidazole + 2 H+ + Phosphate | cytosol | 6.3.3.1 | WP_093321042.1 | -
AIRC2: Phosphoribosylaminoimidazole carboxylase | 5-amino-1-(5-phospho-D-ribosyl)imidazole + ATP + Bicarbonate -> 5-phosphoribosyl-5-carboxyaminoimidazole + ADP + H+ + Phosphate | cytosol | 6.3.4.18 | WP_093318234.1 | -
AIRC3: Phosphoribosylaminoimidazole carboxylase (mutase rxn) | 5-amino-1-(5-phospho-D-ribosyl)imidazole-4-carboxylate <-> 5-phosphoribosyl-5-carboxyaminoimidazole | cytosol | 5.4.99.18 | WP_093318216.1 | -
ASPCT: Aspartate carbamoyltransferase | L-Aspartate + Carbamoyl phosphate -> N-Carbamoyl-L-aspartate + H+ + Phosphate | cytosol | 2.1.3.2 | WP_093321236.1 or (WP_093321233.1 and WP_093321236.1) | -
DHORTS: Dihydroorotase | (S)-Dihydroorotate + H2O <-> N-Carbamoyl-L-aspartate + H+ | cytosol | 3.5.2.3 | WP_093318069.1 | -
CTPS2: CTP synthase (glutamine) | ATP + L-Glutamine + H2O + UTP -> ADP + CTP + L-Glutamate + 2 H+ + Phosphate | cytosol | 6.3.4.2 | WP_093317863.1 | -
DHORD2: Dihydoorotic acid dehydrogenase (quinone8) | (S)-Dihydroorotate + Ubiquinone-8 -> Orotate + Ubiquinol-8 | cytosol | - | WP_093319725.1 | -
ORPT: Orotate phosphoribosyltransferase | Orotidine 5'-phosphate + Diphosphate <-> Orotate + 5-Phospho-alpha-D-ribose 1-diphosphate | cytosol | 2.4.2.10 | WP_093316588.1 | -
GLUPRT: Glutamine phosphoribosyldiphosphate amidotransferase | L-Glutamine + H2O + 5-Phospho-alpha-D-ribose 1-diphosphate -> L-Glutamate + Diphosphate + 5-Phospho-beta-D-ribosylamine | cytosol | 2.4.2.14 | WP_093317184.1 | -
PRAGSr: Phosphoribosylglycinamide synthase | ATP + Glycine + 5-Phospho-beta-D-ribosylamine <-> ADP + N1-(5-Phospho-D-ribosyl)glycinamide + H+ + Phosphate | cytosol | 6.3.4.13 | WP_093317534.1 | -
DHORD5: Dihydroorotic acid (menaquinone-8) | (S)-Dihydroorotate + Menaquinone 8 -> Menaquinol 8 + Orotate | cytosol | - | WP_093319725.1 | -
IMPD: IMP dehydrogenase | H2O + IMP + NAD+ -> H+ + NADH + Xanthosine 5'-phosphate | cytosol | 1.1.1.205 | WP_093318383.1 | -
GMPS2: GMP synthase | ATP + L-Glutamine + H2O + Xanthosine 5'-phosphate -> AMP + L-Glutamate + GMP + 2 H+ + Diphosphate | cytosol | 6.3.5.2 | WP_093318382.1 | -
OMPDC: Orotidine-5'-phosphate decarboxylase | H+ + Orotidine 5'-phosphate -> CO2 + UMP | cytosol | 4.1.1.23 | WP_093319044.1 | -
PRASCSi: Phosphoribosylaminoimidazolesuccinocarboxamide synthase | 5-amino-1-(5-phospho-D-ribosyl)imidazole-4-carboxylate + L-Aspartate + ATP -> (S)-2-[5-Amino-1-(5-phospho-D-ribosyl)imidazole-4-carboxamido]succinate + ADP + H+ + Phosphate | cytosol | 6.3.2.6 | WP_093319524.1 | -

Genes: WP_093318929.1, WP_093320964.1, WP_093318658.1, WP_093319797.1, WP_093318234.1, WP_093318216.1, WP_093321236.1, WP_093321233.1, WP_093317863.1, WP_093319725.1, WP_093318069.1, WP_093321044.1, WP_093317184.1, WP_093318382.1, WP_093318383.1, WP_093319044.1, WP_093316588.1, WP_093317534.1, WP_093321042.1, WP_093319524.1, WP_093317255.1